A KEGG organism pathway
Organism: Cyanobium gracile (Prokaryotes > Bacteria > Cyanobacteriota > Cyanobium)
The steps and any description are KEGG's general ones. This genome's genes are matched to them by orthology.

## Reactions
* L-Aspartate => 4-Phospho-L-aspartate. ATP + L-Aspartate <=> ADP + 4-Phospho-L-aspartate (R00480, EC 2.7.2.4). Catalysed by aspartate kinase: Cyagr_2280.
* Sulfate => Adenylyl sulfate. ATP + Sulfate <=> Diphosphate + Adenylyl sulfate (R00529, EC 2.7.7.4). Catalysed by sulfate adenylyltransferase: Cyagr_1883.
* Pyruvate + L-Aspartate 4-semialdehyde => (2S,4S)-4-Hydroxy-2,3,4,5-tetrahydrodipicolinate. L-Aspartate 4-semialdehyde + Pyruvate <=> (2S,4S)-4-Hydroxy-2,3,4,5-tetrahydrodipicolinate + H2O (R10147, EC 4.3.3.7). Catalysed by 4-hydroxy-tetrahydrodipicolinate synthase: Cyagr_2291.
* (2S,4S)-4-Hydroxy-2,3,4,5-tetrahydrodipicolinate => 2,3,4,5-Tetrahydrodipicolinate. 2,3,4,5-Tetrahydrodipicolinate + NAD+ + H2O <=> (2S,4S)-4-Hydroxy-2,3,4,5-tetrahydrodipicolinate + NADH + H+ (R04198, EC 1.17.1.8). Catalysed by 4-hydroxy-tetrahydrodipicolinate reductase: Cyagr_0791.
* (2S,4S)-4-Hydroxy-2,3,4,5-tetrahydrodipicolinate => 2,3,4,5-Tetrahydrodipicolinate. 2,3,4,5-Tetrahydrodipicolinate + NADP+ + H2O <=> (2S,4S)-4-Hydroxy-2,3,4,5-tetrahydrodipicolinate + NADPH + H+ (R04199, EC 1.17.1.8). Catalysed by 4-hydroxy-tetrahydrodipicolinate reductase: Cyagr_0791.

## Other genes on the map
* Cyagr_2292: aspartate-semialdehyde dehydrogenase [K00133; EC 1.2.1.11]

This pathway is Monobactam biosynthesis - Cyanobium gracile.
KEGG pathway cgc00261
Class: Metabolism > Biosynthesis of other secondary metabolites
